Organism: Rattus rattus
Source: Rat Genome Database Pathway Ontology annotations
Evidence codes: ISO sequence orthology

Genes annotated directly: ISO from SMPDB (13):
Arg1, Asl, Ass1, Cps1, Gls2, Glud1, Got2, Gpt, Otc, Slc1a4, Slc1a5, Slc25a12, Slc25a15

Pathway: citrullinemia pathway
The condition represents a group of disorders due to argininosuccinate synthase deficiency. The enzyme is a component of the urea cycle pathway.
Identifier: PW:0002143
Synonyms: citrullinemia disease pathway
Parent terms: is a inborn error of urea cycle pathway
